Tetrahydrofolate interconversion in Devosia soli

Class: One-carbon metabolism. Proteins placed by automatic annotation (unreviewed entries).

Member: glycine hydroxymethyltransferase (EC 2.1.2.1); D-alanine 2-hydroxymethyltransferase (EC 2.1.2.7). Genes: glyA (VW35_02625, A0A0F5LHP1)
  (6R)-5,10-methylene-5,6,7,8-tetrahydrofolate + glycine + H2O = (6S)-5,6,7,8-tetrahydrofolate + L-serine [RHEA:15481]
  (6R)-5,10-methylene-5,6,7,8-tetrahydrofolate + D-alanine + H2O = 2-methylserine + (6S)-5,6,7,8-tetrahydrofolate [RHEA:10064]
Member: methylenetetrahydrofolate reductase (NADH) (EC 1.5.1.54); methylenetetrahydrofolate reductase [NAD(P)H] (EC 1.5.1.20). Genes: VW35_05955 (A0A0F5LCJ4)
  (6S)-5-methyl-5,6,7,8-tetrahydrofolate + NAD(+) = (6R)-5,10-methylene-5,6,7,8-tetrahydrofolate + NADH + H(+) [RHEA:19821]
Member: methenyltetrahydrofolate cyclohydrolase (EC 3.5.4.9); methylenetetrahydrofolate dehydrogenase (NADP(+)) (EC 1.5.1.5). Genes: folD (VW35_12630, A0A0F5L6I9)
  (6R)-5,10-methenyltetrahydrofolate + H2O = (6R)-10-formyltetrahydrofolate + H(+) [RHEA:23700]
  (6R)-5,10-methylene-5,6,7,8-tetrahydrofolate + NADP(+) = (6R)-5,10-methenyltetrahydrofolate + NADPH [RHEA:22812]
